Propanoate degradation in Methylotenera versatilis 301

Class: Organic acid metabolism. Proteins placed by automatic annotation (unreviewed entries).

Member: aconitate hydratase (EC 4.2.1.3); 2-methylcitrate dehydratase (EC 4.2.1.79). Genes: M301_0686 (D7DNQ3)
  citrate = D-threo-isocitrate [RHEA:10336]
  (2S,3S)-2-methylcitrate = 2-methyl-cis-aconitate + H2O [RHEA:17725]
Member: aconitate hydratase (EC 4.2.1.3); 2-methylisocitrate dehydratase (EC 4.2.1.99). Genes: M301_0703 (D7DNS0)
  citrate = D-threo-isocitrate [RHEA:10336]
  (2S,3R)-3-hydroxybutane-1,2,3-tricarboxylate = 2-methyl-cis-aconitate + H2O [RHEA:17941]
Member: methylisocitrate lyase (EC 4.1.3.30). Genes: prpB (M301_0688, D7DNQ5)
  (2S,3R)-3-hydroxybutane-1,2,3-tricarboxylate = pyruvate + succinate [RHEA:16809]
